Organism: Acidilutibacter cellobiosedens JN-28, genome GCF_004103715.1 (Tissierellia); 11 of 18 orthologous groups of one pathway present.

- Pgi, Glucose-6-phosphate isomerase (COG0166; EC 5.3.1.9): EQM13_RS15000 (WP_128753098.1, 428 aa)
- PfkA, 6-phosphofructokinase, ATP- or PPi-dependent (COG0205; EC 2.7.1.11;EC 2.7.1.90): EQM13_RS04740 (WP_128752071.1, 319 aa)
- RbsK, 6-phosphofructokinase, ribokinase family (COG0524; EC 2.7.1.11): EQM13_RS02240 (WP_128751840.1, 306 aa)
- Fba, Fructose bisphosphate aldolase, class II (COG0191; EC 4.1.2.13): EQM13_RS02700 (WP_071139511.1, 286 aa), EQM13_RS03965 (WP_071139687.1, 283 aa), EQM13_RS04030 (WP_128752020.1, 282 aa), EQM13_RS09630 (WP_071138539.1, 288 aa), EQM13_RS09920 (WP_128752558.1, 277 aa), EQM13_RS14050 (WP_128753035.1, 279 aa)
- FbaB, Fructose bisphosphate aldolase, class IA (COG1830; EC 4.1.2.13): EQM13_RS03025 (WP_128751918.1, 260 aa)
- TpiA, Triosephosphate isomerase (COG0149; EC 5.3.1.1): EQM13_RS04035 (WP_128752021.1, 228 aa), EQM13_RS12975 (WP_071140014.1, 247 aa), EQM13_RS14055 (WP_128753036.1, 232 aa)
- GapA, Glyceraldehyde-3-phosphate dehydrogenase (COG0057; EC 1.2.1.12): EQM13_RS12985 (WP_128752927.1, 336 aa)
- Pgk, 3-phosphoglycerate kinase (COG0126; EC 2.7.2.3): EQM13_RS12980 (WP_071140013.1, 397 aa)
- GpmI, Phosphoglycerate mutase, BPG-independent (COG0696; EC 5.4.2.12): EQM13_RS12970 (WP_071140015.1, 511 aa)
- Eno, Enolase (COG0148; EC 4.2.1.11): EQM13_RS12965 (WP_114218499.1, 430 aa)
- PykF, Pyruvate kinase (COG0469; EC 2.7.1.40): EQM13_RS04745 (WP_206172988.1, 590 aa)
Not found in this genome: Glk (COG0837), Hxk (COG5026), OxdD (COG2140), Pfk2 (COG4809), Fba1 (COG3588), GpmA (COG0588), ApgM (COG3635)

Pathway or system: Glycolysis.
